Urea cycle in Kazachstania africana CBS 2517

Class: Nitrogen metabolism. Proteins placed by automatic annotation (unreviewed entries).

Sub-pathway: L-ornithine and urea from L-arginine
Step 1 of 1: arginase (EC 3.5.3.1). Genes: KAFR0E00640 (KAFR_0E00640, H2AV18)
  L-arginine + H2O = urea + L-ornithine [RHEA:20569]
